# Chloroalkane and chloroalkene degradation - Stenotrophomonas indicatrix
KEGG pathway sinc00625
Organism: Stenotrophomonas indicatrix (Prokaryotes > Bacteria > other Gammaproteobacteria > Stenotrophomonas)
Genes are placed on KEGG's reference pathway by orthology. The organism may not use every step.
Class: Metabolism > Xenobiotics biodegradation and metabolism

[Reactions]
* trans-3-Chloro-2-propene-1-ol => trans-3-Chloroallyl aldehyde. trans-3-Chloro-2-propene-1-ol + NAD+ <=> trans-3-Chloroallyl aldehyde + NADH + H+ (R05233, EC 1.1.1.1). Catalysed by S-(hydroxymethyl)glutathione dehydrogenase / alcohol dehydrogenase: frmA (DAIF1_35090); alcohol dehydrogenase, propanol-preferring: adhT (DAIF1_00250).
* cis-3-Chloro-2-propene-1-ol => cis-3-Chloroallyl aldehyde. cis-3-Chloro-2-propene-1-ol + NAD+ <=> cis-3-Chloroallyl aldehyde + NADH + H+ (R05234, EC 1.1.1.1). Catalysed by S-(hydroxymethyl)glutathione dehydrogenase / alcohol dehydrogenase: frmA; alcohol dehydrogenase, propanol-preferring: adhT.
